L-threonine biosynthesis in Niveibacterium umoris

Class: Amino-acid biosynthesis. Proteins placed by automatic annotation (unreviewed entries).

Sub-pathway: L-threonine from L-aspartate
Step 1 of 5: aspartate kinase (EC 2.7.2.4). Genes: GGR36_001353 (A0A840BFT7)
  L-aspartate + ATP = 4-phospho-L-aspartate + ADP [RHEA:23776]
Step 2 of 5: aspartate-semialdehyde dehydrogenase (EC 1.2.1.11). Genes: GGR36_001422 (A0A840BIF6)
  L-aspartate 4-semialdehyde + phosphate + NADP(+) = 4-phospho-L-aspartate + NADPH + H(+) [RHEA:24284]
Step 4 of 5: homoserine kinase (EC 2.7.1.39). Genes: thrB (GGR36_003686, A0A840BMY7)
  L-homoserine + ATP = O-phospho-L-homoserine + ADP + H(+) [RHEA:13985]
Step 5 of 5: threonine synthase (EC 4.2.3.1). Genes: GGR36_000717 (A0A840BII6)
  O-phospho-L-homoserine + H2O = L-threonine + phosphate [RHEA:10840]

Not placed at a step:
Other members. Genes: GGR36_000716 (A0A840BIF3)
